Organism: Aspergillus phoenicis ATCC 13157. Proteins placed by automatic annotation (unreviewed entries).

Sub-pathway: L-tryptophan from chorismate
Step 4 of 5: indole-3-glycerol-phosphate synthase (EC 4.1.1.48); phosphoribosylanthranilate isomerase (EC 5.3.1.24); anthranilate synthase (EC 4.1.3.27). Genes: M752DRAFT_322812 (A0A370Q066)
  1-(2-carboxyphenylamino)-1-deoxy-D-ribulose 5-phosphate + H(+) = (1S,2R)-1-C-(indol-3-yl)glycerol 3-phosphate + CO2 + H2O [RHEA:23476]
  N-(5-phospho-beta-D-ribosyl)anthranilate = 1-(2-carboxyphenylamino)-1-deoxy-D-ribulose 5-phosphate [RHEA:21540]
  chorismate + L-glutamine = anthranilate + pyruvate + L-glutamate + H(+) [RHEA:21732]
Step 5 of 5: tryptophan synthase (EC 4.2.1.20). Genes: M752DRAFT_80484 (A0A370P8I7), M752DRAFT_327340 (A0A370PIG6), M752DRAFT_234345 (A0A370PJH2)
  (1S,2R)-1-C-(indol-3-yl)glycerol 3-phosphate + L-serine = D-glyceraldehyde 3-phosphate + L-tryptophan + H2O [RHEA:10532]

Not placed at a step:
Other members. Genes: M752DRAFT_271777 (A0A370PZ31)

Pathway: L-tryptophan biosynthesis (amino-acid biosynthesis) in Aspergillus phoenicis ATCC 13157.
